2529382.3 (emmamglass/ProbioticsAndWomensHealth): Streptomycin biosynthesis
Organism: Enterobacter quasihormaechei
5 reactions and 17 genes.
The model file names no subsystems; reactions are grouped by the subsystem or pathway that their identifiers have in BiGG, VMH, KEGG or MetaCyc, so a group may be only a fragment of its pathway.
Identifiers like aon:DEH84_11885 are KEGG genes, often of other species, which seem to stand in for this genome's matching genes.

- ATP + D-Glucose ⇌ D-glucose-6-phosphate + ADP + H+ in the cytosol. Hexokinase (EC 2.7.1.1, 2.7.1.2), encoded by aon:DEH84_11885 or rdp:RD2015_3675 or eclz:LI64_15100 or byi:BYI23_A007240 or pmo:Pmob_0855 or myl:C3E77_01360 or bcen:DM39_790 or bgl:bglu_1g08040 or fmo:C4N19_01680 or sti:Sthe_1228.
- Inositol 3-phosphate + H2O → Phosphate + L-Inositol in the cytosol. Myo-Inositol-1(Or 4)-Monophosphatase (EC 3.1.3.25), encoded by ecle:ECNIH2_16990.
- NAD + L-Inositol ⇌ 2-Inosose + NADH + H+ in the cytosol. myo-Inositol:NAD+ 2-oxidoreductase (EC 1.1.1.18), encoded by agv:OJF2_43990 or brx:BH708_13560.
- Glucose-1-phosphate + TTP ⇌ PPi + dTDPglucose in the cytosol. Dttp:Alpha-D-Glucose-1-Phosphate Thymidylyltransferase (EC 2.7.7.24), encoded by ecle:ECNIH2_15040.
- dTDPglucose → dTDP-4-oxo-6-deoxy-D-glucose + H2O in the cytosol. Dtdp-Glucose 4,6-Dehydratase (EC 4.2.1.46), encoded by hma:rrnAC2178 or ecle:ECNIH2_15045 or gsr:GS3922_00640.